Organism: Carpinus fangiana. Proteins placed by automatic annotation (unreviewed entries).

Sub-pathway: lanosterol from farnesyl diphosphate
Step 1 of 3: squalene synthase (EC 2.5.1.21). Genes: FH972_005093 (A0A5N6QNX9)
  2 (2E,6E)-farnesyl diphosphate + NADPH + H(+) = squalene + 2 diphosphate + NADP(+) [RHEA:32295]
  2 (2E,6E)-farnesyl diphosphate + NADH + H(+) = squalene + 2 diphosphate + NAD(+) [RHEA:32299]
Step 2 of 3: squalene monooxygenase (EC 1.14.14.17). Genes: FH972_026648 (A0A5N6L4Z7), FH972_006776 (A0A5N6QTA8), FH972_006777 (A0A5N6QUD4), FH972_013726 (A0A5N6R9C8)
  squalene + reduced [NADPH--hemoprotein reductase] + O2 = (S)-2,3-epoxysqualene + oxidized [NADPH--hemoprotein reductase] + H2O + H(+) [RHEA:25282]

Pathway: lanosterol biosynthesis (terpene metabolism) in Carpinus fangiana.
